EMBL GEMs Ferrimonas senticii DSM 18821: Threonine and Lysine Metabolism
Organism: Ferrimonas senticii DSM 18821
13 reactions and 16 genes.
The model file names no subsystems; reactions are grouped by the subsystem or pathway that their identifiers have in BiGG, VMH, KEGG or MetaCyc, so a group may be only a fragment of its pathway.

- L-Aspartate + ATP ⇌ 4-Phospho-L-aspartate + ADP in the cytosol. Aspartate kinase (EC 2.7.2.4), encoded by WP_028115840.1 or WP_028116141.1 or WP_028117051.1 or WP_028117740.1.
- L-Aspartate 4-semialdehyde + Nicotinamide adenine dinucleotide phosphate + Phosphate ⇌ 4-Phospho-L-aspartate + H+ + Nicotinamide adenine dinucleotide phosphate - reduced in the cytosol. Aspartate-semialdehyde dehydrogenase (EC 1.2.1.11), encoded by WP_028117500.1.
- L-Allo-threonine + Nicotinamide adenine dinucleotide phosphate ⇌ L-2-Amino-3-oxobutanoate + H+ + Nicotinamide adenine dinucleotide phosphate - reduced in the cytosol. L-allo-threonine dehydrogenase (EC 1.1.1.381), encoded by WP_028116494.1.
- L-Homoserine + Nicotinamide adenine dinucleotide phosphate ⇌ L-Aspartate 4-semialdehyde + H+ + Nicotinamide adenine dinucleotide phosphate - reduced in the cytosol. Homoserine dehydrogenase (NADPH) (EC 1.1.1.3), encoded by WP_028115840.1 or WP_028116141.1.
- L-Aspartate 4-semialdehyde + Pyruvate → 2,3-Dihydrodipicolinate + H+ + 2 H2O in the cytosol. Dihydrodipicolinate synthase, encoded by WP_028115651.1.
- 2,3-Dihydrodipicolinate + H+ + Nicotinamide adenine dinucleotide phosphate - reduced → Nicotinamide adenine dinucleotide phosphate + 2,3,4,5-Tetrahydrodipicolinate in the cytosol. Dihydrodipicolinate reductase (NADPH) (EC 1.3.1.26), encoded by WP_028115111.1.
- H2O + Succinyl-CoA + 2,3,4,5-Tetrahydrodipicolinate → Coenzyme A + N-Succinyl-2-L-amino-6-oxoheptanedioate in the cytosol. Tetrahydrodipicolinate succinylase (EC 2.3.1.117), encoded by WP_028117284.1 or WP_028118046.1.
- 2-Oxoglutarate + N-Succinyl-LL-2,6-diaminoheptanedioate ⇌ L-Glutamate + N-Succinyl-2-L-amino-6-oxoheptanedioate in the cytosol. Succinyldiaminopimelate transaminase (EC 2.6.1.17), encoded by WP_028115685.1.
- ATP + L-Homoserine → ADP + H+ + O-Phospho-L-homoserine in the cytosol. Homoserine kinase (EC 2.7.1.39), encoded by WP_084631186.1.
- H2O + O-Phospho-L-homoserine → Phosphate + L-Threonine in the cytosol. Threonine synthase (EC 4.2.3.1), encoded by WP_028115841.1.
- H2O + N-Succinyl-LL-2,6-diaminoheptanedioate → LL-2,6-Diaminoheptanedioate + Succinate in the cytosol. Succinyl-diaminopimelate desuccinylase (EC 3.5.1.18), encoded by WP_028115579.1.
- LL-2,6-Diaminoheptanedioate ⇌ Meso-2,6-Diaminoheptanedioate in the cytosol. Diaminopimelate epimerase (EC 5.1.1.7), encoded by WP_028116564.1.
- Meso-2,6-Diaminoheptanedioate + H+ → CO2 + L-Lysine in the cytosol. Diaminopimelate decarboxylase (EC 4.1.1.20), encoded by WP_028116565.1.